RNA biosynthesis > RNA polymerase II-dependent transcription > transcription initiation > TATA box-binding protein (TBP) regulation > NC2 regulator heterodimer > component beta
Vaccinium macrocarpon, MapMan bin assignment (PLAZA 5.0)

Identifier: 15.3.3.6.1.2
Parent bin: RNA biosynthesis > RNA polymerase II-dependent transcription > transcription initiation > TATA box-binding protein (TBP) regulation > NC2 regulator heterodimer

Genes assigned to this bin (1):
- vmacro12201
